Amino sugar and nucleotide sugar metabolism - Aminipila butyrica
KEGG pathway abut00520
Organism: Aminipila butyrica (Prokaryotes > Bacteria > Clostridia > Aminipila)
Genes are placed on KEGG's reference pathway by orthology. The organism may not use every step.
Class: Metabolism > Glycan biosynthesis and metabolism

UDP-MurNAc biosynthesis, Fru-6P => UDP-MurNAc (module M00995, partly present)
(1) D-Fructose 6-phosphate => D-Glucosamine 6-phosphate. L-Glutamine + D-Fructose 6-phosphate <=> L-Glutamate + D-Glucosamine 6-phosphate (R00768, EC 2.6.1.16). Catalysed by glutamine---fructose-6-phosphate transaminase (isomerizing): glmS (Ami103574_02275).
(2) D-Glucosamine 6-phosphate <=> alpha-D-Glucosamine 1-phosphate. alpha-D-Glucosamine 1-phosphate <=> D-Glucosamine 6-phosphate (R02060, EC 5.4.2.10). Catalysed by phosphoglucosamine mutase: Ami103574_02270.
(3) alpha-D-Glucosamine 1-phosphate => N-Acetyl-alpha-D-glucosamine 1-phosphate. Acetyl-CoA + alpha-D-Glucosamine 1-phosphate <=> CoA + N-Acetyl-alpha-D-glucosamine 1-phosphate (R05332, EC 2.3.1.157). Catalysed by glucosamine-1-phosphate N-acetyltransferase: Ami103574_09940.
(4) N-Acetyl-alpha-D-glucosamine 1-phosphate => UDP-N-acetyl-alpha-D-glucosamine. Reaction R00416. No gene is listed for this step.
(5) UDP-N-acetyl-alpha-D-glucosamine => UDP-N-acetyl-3-(1-carboxyvinyl)-D-glucosamine. Phosphoenolpyruvate + UDP-N-acetyl-alpha-D-glucosamine <=> UDP-N-acetyl-3-(1-carboxyvinyl)-D-glucosamine + Orthophosphate (R00660, EC 2.5.1.7). Catalysed by UDP-N-acetylglucosamine 1-carboxyvinyltransferase: murA (Ami103574_03860), murA (Ami103574_12675).
(6) UDP-N-acetyl-3-(1-carboxyvinyl)-D-glucosamine => UDP-N-acetylmuramate. UDP-N-acetylmuramate + NAD+ <=> UDP-N-acetyl-3-(1-carboxyvinyl)-D-glucosamine + NADH + H+ (R03191, EC 1.3.1.98). Catalysed by UDP-N-acetylmuramate dehydrogenase: murB (Ami103574_07040). Alternatively: UDP-N-acetylmuramate + NADP+ <=> UDP-N-acetyl-3-(1-carboxyvinyl)-D-glucosamine + NADPH + H+ (R03192, EC 1.3.1.98). Catalysed by UDP-N-acetylmuramate dehydrogenase: murB.

Further reactions
* alpha-D-Glucose 6-phosphate <=> D-Glucose 1-phosphate. D-Glucose 1-phosphate <=> alpha-D-Glucose 6-phosphate (R00959, EC 5.4.2.2). Catalysed by phosphoglucomutase: Ami103574_01860.
* UDP-glucose <=> UDP-alpha-D-galactose (R00291, EC 5.1.3.2). Catalysed by UDP-glucose 4-epimerase: galE (Ami103574_07190).
* UDP-N-acetyl-alpha-D-glucosamine <=> UDP-N-acetyl-D-mannosamine (R00420, EC 5.1.3.14). Catalysed by UDP-N-acetylglucosamine 2-epimerase (non-hydrolysing): wecB (Ami103574_15430).
* Chitin => N-Acetyl-D-glucosamine. Chitin + H2O <=> N-Acetyl-D-glucosamine + Chitin (R01206, EC 3.2.1.14). Catalysed by chitinase: Ami103574_07670.
* Chitin => Chitobiose. Chitin + H2O <=> Chitobiose + Chitin (R02334, EC 3.2.1.14). Catalysed by chitinase: Ami103574_07670.
* Chitobiose => N-Acetyl-D-glucosamine. Chitobiose + H2O <=> 2 N-Acetyl-D-glucosamine (R00022, EC 3.2.1.52). Catalysed by beta-N-acetylhexosaminidase: Ami103574_10350.
* alpha-D-Glucose 6-phosphate <=> beta-D-Fructose 6-phosphate (R02740, EC 5.3.1.9). Catalysed by glucose-6-phosphate isomerase: Ami103574_02140, Ami103574_07195.
* alpha-D-Glucose 6-phosphate <=> D-Fructose 6-phosphate (R13199, EC 5.3.1.9). Catalysed by glucose-6-phosphate isomerase: Ami103574_02140, Ami103574_07195.
* D-Glucose 1-phosphate => dTDP-glucose. dTTP + D-Glucose 1-phosphate <=> Diphosphate + dTDP-glucose (R02328, EC 2.7.7.24). Catalysed by glucose-1-phosphate thymidylyltransferase: rfbA (Ami103574_02055).
